# DNA replication - Tunturiibacter gelidiferens
KEGG pathway tgi03030
Organism: Tunturiibacter gelidiferens (Prokaryotes > Bacteria > Acidobacteriota > Tunturiibacter)
Projected from a reference pathway through KEGG orthologs, so not all of it need apply to this organism.
Only part of this genome's gene assignments is listed here.
Class: Genetic Information Processing > Replication and repair

A complex network of interacting proteins and enzymes is required for DNA replication. Generally, DNA replication follows a multistep enzymatic pathway. At the DNA replication fork, a DNA helicase (DnaB or MCM complex) precedes the DNA synthetic machinery and unwinds the duplex parental DNA in cooperation with the SSB or RPA. On the leading strand, replication occurs continuously in a 5 to 3 direction, whereas on the lagging strand, DNA replication occurs discontinuously by synthesis and joining of short Okazaki fragments. In prokaryotes, the leading strand replication apparatus consists of a DNA polymerase (pol III core), a sliding clamp (beta), and a clamp loader (gamma delta complex). The DNA primase (DnaG) is needed to form RNA primers. Normally, during replication of the lagging-strand DNA template, an RNA primer is removed either by an RNase H or by the 5 to 3 exonuclease activity of DNA pol I, and the DNA ligase joins the Okazaki fragments. In eukaryotes, three DNA polymerases (alpha, delta, and epsilon) have been identified. DNA primase forms a permanent complex with DNA polymerase alpha. PCNA and RFC function as a clamp and a clamp loader. FEN 1 and RNase H1 remove the RNA from the Okazaki fragments and DNA ligase I joins the DNA.

Genes:
- ligA (RBB81_03385): DNA ligase (NAD+) [K01972; EC 6.5.1.2]
- dnaB (RBB81_05210): replicative DNA helicase [K02314; EC 5.6.2.3]
- dnaG (RBB81_05725): DNA primase [K02316; EC 2.7.7.101]
- dnaE (RBB81_15990): DNA polymerase III subunit alpha [K02337; EC 2.7.7.7]
- dnaN (RBB81_04930): DNA polymerase III subunit beta [K02338; EC 2.7.7.7]
- dnaX (RBB81_16585): DNA polymerase III subunit gamma/tau [K02343; EC 2.7.7.7]
